EMBL GEMs Niabella ginsenosidivorans BS26: Glycine, serine, alanine, and threonine metabolism
Organism: Niabella ginsenosidivorans BS26
4 reactions and 3 genes.
The model file names no subsystems; reactions are grouped by the subsystem or pathway that their identifiers have in BiGG, VMH, KEGG or MetaCyc, so a group may be only a fragment of its pathway.

1. Glycine C acetyltransferase  irreversible (GLYATi), EC 2.3.1.37
   L-2-Amino-3-oxobutanoate + CoA → Acetyl-CoA + Glycine  (cytosol)
   Genes: WP_067760881.1

2. HSDx, EC 1.1.1.3
   L-Homoserine + NAD+ ⇌ L-Aspartate 4-semialdehyde + H+ + NADH  (cytosol)
   Genes: WP_067756989.1

3. L-allo-Threonine Aldolase (THRA2i), EC 4.1.2.5
   L-Allo-threonine → Acetaldehyde + Glycine  (cytosol)
   Genes: WP_067758309.1

4. Threonine aldolase (THRAi), EC 4.1.2.5
   L-Threonine → Acetaldehyde + Glycine  (cytosol)
   Genes: WP_067758309.1